Nucleotide excision repair - Acinetobacter seifertii
KEGG pathway asei03420
Organism: Acinetobacter seifertii (Prokaryotes > Bacteria > other Gammaproteobacteria > Acinetobacter)
Derived from the reference map by orthology, which does not show that the pathway is active here.
Class: Genetic Information Processing > Replication and repair

[Genes]
mfd (I8T81_10515): transcription-repair coupling factor [K03723; EC 5.6.2.4]
uvrA (I8T81_01040): excinuclease ABC subunit UvrA [K03701]
uvrB (I8T81_05050): excinuclease ABC subunit UvrB [K03702]
uvrC (I8T81_17195): excinuclease ABC subunit UvrC [K03703]
I8T81_16510: ATP-dependent helicase [K03657; EC 5.6.2.4]
polA (I8T81_15775): DNA polymerase I [K02335; EC 2.7.7.7]
ligA (I8T81_15020): NAD-dependent DNA ligase LigA [K01972; EC 6.5.1.2]
